Pathway: Peroxisome - yeast - Ustilaginoidea virens
KEGG pathway uvi04149
Organism: Ustilaginoidea virens (Eukaryotes > Fungi > Ascomycetes > Sordariomycetes)
Genes are placed on KEGG's reference pathway by orthology. The organism may not use every step.
Only part of this genome's gene assignments is listed here.
Class: Cellular Processes > Transport and catabolism

Genes
- UV8b_03608 (66064386): glycerol-3-phosphate dehydrogenase (NAD+) [K00006; EC 1.1.1.8]
- UV8b_00602 (66061380): malate dehydrogenase [K00026; EC 1.1.1.37]
- UV8b_06308 (66067085): malate dehydrogenase [K00026; EC 1.1.1.37]
- UV8b_07551 (66068328): isocitrate dehydrogenase [K00031; EC 1.1.1.42]
- UV8b_08190 (66068967): glutathione reductase (NADPH) [K00383; EC 1.8.1.7]
- UV8b_00970 (66061748): carnitine O-acetyltransferase [K00624; EC 2.3.1.7]
- UV8b_05299 (66066076): carnitine O-acetyltransferase [K00624; EC 2.3.1.7]
- UV8b_04530 (66065308): arsenite/tail-anchored protein-transporting ATPase [K01551; EC 7.3.2.7, 7.3.-.-]
- UV8b_04340 (66065118): malate synthase [K01638; EC 2.3.3.9]
- UV8b_01153 (66061931): citrate synthase [K01647; EC 2.3.3.1]
- UV8b_01308 (66062086): citrate synthase [K01647; EC 2.3.3.1]
- UV8b_06096 (66066873): homoaconitate hydratase [K01705; EC 4.2.1.36]
- UV8b_05056 (66065834): cysteine-S-conjugate beta-lyase [K01760; EC 4.4.1.13]
- UV8b_01311 (66062089): long-chain-fatty-acid---CoA ligase [K01897; EC 6.2.1.3]
- UV8b_07159 (66067936): long-chain-fatty-acid---CoA ligase [K01897; EC 6.2.1.3]
- UV8b_02807 (66063585): catalase [K03781; EC 1.11.1.6]
- UV8b_07184 (66067961): catalase [K03781; EC 1.11.1.6]
- UV8b_08238 (66069015): solute carrier family 25 (mitochondrial adenine nucleotide translocator), member 4/5/6/31 [K05863]
- UV8b_03677 (66064455): mitofusin 2 [K06030; EC 3.6.5.-]
- UV8b_04198 (66064976): peroxin-2 [K06664; EC 2.3.2.27, 2.3.2.36]
- UV8b_02886 (66063664): developmentally-regulated GTP-binding protein 1 [K06944; EC 3.6.5.-]
- UV8b_05501 (66066278): protein transport protein SEC61 subunit gamma and related proteins [K07342]
- UV8b_00621 (66061399): acetyl-CoA acyltransferase 1 [K07513; EC 2.3.1.16]
- UV8b_05651 (66066428): acetyl-CoA acyltransferase 1 [K07513; EC 2.3.1.16]
- UV8b_02311 (66063089): solute carrier family 27 (fatty acid transporter), member 1/4 [K08745; EC 6.2.1.-]
- UV8b_03234 (66064012): solute carrier family 27 (fatty acid transporter), member 1/4 [K08745; EC 6.2.1.-]
- UV8b_07936 (66068713): protein transport protein SEC61 subunit beta [K09481]
- UV8b_03941 (66064719): peroxin-4 [K10689; EC 2.3.2.23]
- UV8b_04273 (66065051): protein transport protein SEC61 subunit alpha [K10956]
- UV8b_06009 (66066786): programmed cell death 6-interacting protein [K12200]
- UV8b_02084 (66062862): 2,4-dienoyl-CoA reductase [(3E)-enoyl-CoA-producing], peroxisomal [K13237; EC 1.3.1.124]
- UV8b_05515 (66066292): peroxin-16 [K13335]
- UV8b_03771 (66064549): peroxin-3 [K13336]
- UV8b_04623 (66065401): peroxin-19 [K13337]
- UV8b_01971 (66062749): peroxin-1 [K13338; EC 3.6.4.-]
- UV8b_06597 (66067374): peroxin-6 [K13339; EC 3.6.4.-]
- UV8b_01207 (66061985): peroxin-7 [K13341]
- UV8b_02408 (66063186): peroxin-5 [K13342]
- UV8b_00640 (66061418): peroxin-14 [K13343]
- UV8b_02701 (66063479): peroxin-13 [K13344]
- UV8b_01091 (66061869): peroxin-12 [K13345]
- UV8b_02015 (66062793): peroxin-10 [K13346; EC 2.3.2.27]
- UV8b_03740 (66064518): solute carrier family 25 (peroxisomal adenine nucleotide transporter), member 17 [K13354]
- UV8b_08053 (66068830): solute carrier family 25 (peroxisomal adenine nucleotide transporter), member 17 [K13354]
- UV8b_04434 (66065212): aspartate aminotransferase, cytoplasmic [K14454; EC 2.6.1.1]
- UV8b_04236 (66065014): multifunctional beta-oxidation protein [K14729; EC 4.2.1.-, 1.1.1.-]
- UV8b_01269 (66062047): dynamin 1-like protein [K17065; EC 3.6.5.5]
- UV8b_03166 (66063944): receptor expression-enhancing protein 5/6 [K17279]
- UV8b_00905 (66061683): mitochondrial fission 1 protein [K17969]
- UV8b_02009 (66062787): mitochondrial pyruvate carrier 1 [K22138]
